Organism: Oropetium thomaeum
Source: MapMan bin assignment (PLAZA 5.0)

Genes assigned to this bin (12):
Ot_Chr3_g25762, Ot_Chr2_g10976, Ot_Chr3_g09992, Ot_Chr3_g11769, Ot_Chr5_g05202, Ot_Chr5_g15321, Ot_Chr5_g03819, Ot_Chr9_g23353, Ot_Chr3_g13098, Ot_Chr3_g11771, Ot_Chr1_g21269, Ot_Chr5_g03820

MapMan bin: Lipid metabolism > lipid degradation > phospholipase activities > phospholipase A1 activities > phospholipase A1 (PC-PLA1)
Identifier: 5.7.2.1.1
Parent bin: Lipid metabolism > lipid degradation > phospholipase activities > phospholipase A1 activities
